L-histidine biosynthesis in Thermosulfurimonas marina

Class: Amino-acid biosynthesis. Proteins placed by automatic annotation (unreviewed entries).

Sub-pathway: L-histidine from 5-phospho-alpha-D-ribose 1-diphosphate
Step 1 of 9: ATP phosphoribosyltransferase (EC 2.4.2.17). Genes: hisG (FVE67_03235, A0A6H1WRS8)
  1-(5-phospho-beta-D-ribosyl)-ATP + diphosphate = 5-phospho-alpha-D-ribose 1-diphosphate + ATP [RHEA:18473]
Step 3 of 9: phosphoribosyl-AMP cyclohydrolase (EC 3.5.4.19); phosphoribosyl-ATP diphosphatase (EC 3.6.1.31). Genes: hisI (FVE67_03230, A0A6H1WRT6)
  1-(5-phospho-beta-D-ribosyl)-5'-AMP + H2O = 1-(5-phospho-beta-D-ribosyl)-5-[(5-phospho-beta-D-ribosylamino)methylideneamino]imidazole-4-carboxamide [RHEA:20049]
  1-(5-phospho-beta-D-ribosyl)-ATP + H2O = 1-(5-phospho-beta-D-ribosyl)-5'-AMP + diphosphate + H(+) [RHEA:22828]
Step 4 of 9: 1-(5-phosphoribosyl)-5-[(5-phosphoribosylamino)methylideneamino]imidazole-4-carboxamide isomerase (EC 5.3.1.16). Genes: hisA (FVE67_03465, A0A6H1WRW5)
  1-(5-phospho-beta-D-ribosyl)-5-[(5-phospho-beta-D-ribosylamino)methylideneamino]imidazole-4-carboxamide = 5-[(5-phospho-1-deoxy-D-ribulos-1-ylimino)methylamino]-1-(5-phospho-beta-D-ribosyl)imidazole-4-carboxamide [RHEA:15469]
Step 5 of 9: imidazole glycerol-phosphate synthase (EC 4.3.2.10); glutaminase (EC 3.5.1.2). Genes: hisF (FVE67_08195, A0A6H1WUB9)
  5-[(5-phospho-1-deoxy-D-ribulos-1-ylimino)methylamino]-1-(5-phospho-beta-D-ribosyl)imidazole-4-carboxamide + L-glutamine = D-erythro-1-(imidazol-4-yl)glycerol 3-phosphate + 5-amino-1-(5-phospho-beta-D-ribosyl)imidazole-4-carboxamide + L-glutamate + H(+) [RHEA:24793]
  L-glutamine + H2O = L-glutamate + NH4(+) [RHEA:15889]
Step 6 of 9: imidazoleglycerol-phosphate dehydratase (EC 4.2.1.19). Genes: hisB (FVE67_03455, A0A6H1WRV8)
  D-erythro-1-(imidazol-4-yl)glycerol 3-phosphate = 3-(imidazol-4-yl)-2-oxopropyl phosphate + H2O [RHEA:11040]
Step 7 of 9: histidinol-phosphate transaminase (EC 2.6.1.9). Genes: hisC (FVE67_08840, A0A6H1WUM5)
  L-histidinol phosphate + 2-oxoglutarate = 3-(imidazol-4-yl)-2-oxopropyl phosphate + L-glutamate [RHEA:23744]
Step 9 of 9: histidinol dehydrogenase (EC 1.1.1.23). Genes: hisD (FVE67_06935, A0A6H1WUY6)
  L-histidinol + 2 NAD(+) + H2O = L-histidine + 2 NADH + 3 H(+) [RHEA:20641]
